# Valine, leucine and isoleucine biosynthesis - Blastochloris viridis
KEGG pathway bvr00290
Organism: Blastochloris viridis (Prokaryotes > Bacteria > Alphaproteobacteria > Blastochloris)
Projected from a reference pathway through KEGG orthologs, so not all of it need apply to this organism.
Class: Metabolism > Amino acid metabolism

Valine/isoleucine biosynthesis, pyruvate => valine / 2-oxobutanoate => isoleucine (module M00019, complete in this genome)
1) Pyruvate => (S)-2-Acetolactate. (S)-2-Acetolactate + CO2 <=> 2 Pyruvate (R00226, EC 2.2.1.6). Catalysed by acetolactate synthase I/II/III large subunit: BVIR_3014; acetolactate synthase I/III small subunit: BVIR_3013.
2) (S)-2-Acetolactate <=> 3-Hydroxy-3-methyl-2-oxobutanoic acid (R05071, EC 1.1.1.86). Catalysed by ketol-acid reductoisomerase: BVIR_3012.
3) 3-Hydroxy-3-methyl-2-oxobutanoic acid <=> (R)-2,3-Dihydroxy-3-methylbutanoate. (R)-2,3-Dihydroxy-3-methylbutanoate + NADP+ <=> 3-Hydroxy-3-methyl-2-oxobutanoic acid + NADPH + H+ (R04440, EC 1.1.1.86). Catalysed by ketol-acid reductoisomerase: BVIR_3012.
- Alternative to steps 2-3: (S)-2-Acetolactate => (R)-2,3-Dihydroxy-3-methylbutanoate. (R)-2,3-Dihydroxy-3-methylbutanoate + NADP+ <=> (S)-2-Acetolactate + NADPH + H+ (R04439, EC 1.1.1.86). Catalysed by ketol-acid reductoisomerase: BVIR_3012.
4) (R)-2,3-Dihydroxy-3-methylbutanoate => 3-Methyl-2-oxobutanoic acid. (R)-2,3-Dihydroxy-3-methylbutanoate <=> 3-Methyl-2-oxobutanoic acid + H2O (R04441, EC 4.2.1.9). Catalysed by dihydroxy-acid dehydratase: BVIR_735.
5) 3-Methyl-2-oxobutanoic acid => L-Valine. L-Valine + 2-Oxoglutarate <=> 3-Methyl-2-oxobutanoic acid + L-Glutamate (R01214, EC 2.6.1.42). Catalysed by branched-chain amino acid aminotransferase: BVIR_2453.
6) New starting compound: 2-Oxobutanoate => (S)-2-Aceto-2-hydroxybutanoate. Pyruvate + 2-Oxobutanoate <=> (S)-2-Aceto-2-hydroxybutanoate + CO2 (R08648, EC 2.2.1.6). Catalysed by acetolactate synthase I/II/III large subunit: BVIR_3014; acetolactate synthase I/III small subunit: BVIR_3013.
7) (S)-2-Aceto-2-hydroxybutanoate <=> (R)-3-Hydroxy-3-methyl-2-oxopentanoate (R05069, EC 1.1.1.86). Catalysed by ketol-acid reductoisomerase: BVIR_3012.
8) (R)-3-Hydroxy-3-methyl-2-oxopentanoate <=> (R)-2,3-Dihydroxy-3-methylpentanoate. (R)-2,3-Dihydroxy-3-methylpentanoate + NADP+ <=> (R)-3-Hydroxy-3-methyl-2-oxopentanoate + NADPH + H+ (R05068, EC 1.1.1.86). Catalysed by ketol-acid reductoisomerase: BVIR_3012.
9) (R)-2,3-Dihydroxy-3-methylpentanoate => (S)-3-Methyl-2-oxopentanoic acid. (R)-2,3-Dihydroxy-3-methylpentanoate <=> (S)-3-Methyl-2-oxopentanoic acid + H2O (R05070, EC 4.2.1.9). Catalysed by dihydroxy-acid dehydratase: BVIR_735.
10) (S)-3-Methyl-2-oxopentanoic acid => L-Isoleucine. L-Isoleucine + 2-Oxoglutarate <=> (S)-3-Methyl-2-oxopentanoic acid + L-Glutamate (R02199, EC 2.6.1.42). Catalysed by branched-chain amino acid aminotransferase: BVIR_2453.

Leucine biosynthesis, 2-oxoisovalerate => 2-oxoisocaproate (module M00432, complete in this genome)
1) 3-Methyl-2-oxobutanoic acid + Acetyl-CoA => alpha-Isopropylmalate. alpha-Isopropylmalate + CoA <=> Acetyl-CoA + 3-Methyl-2-oxobutanoic acid + H2O (R01213, EC 2.3.3.13). Catalysed by 2-isopropylmalate synthase: BVIR_2928, BVIR_802.
2) alpha-Isopropylmalate <=> (2R,3S)-3-Isopropylmalate. alpha-Isopropylmalate <=> 2-Isopropylmaleate + H2O (R03968, EC 4.2.1.33). Catalysed by 3-isopropylmalate/(R)-2-methylmalate dehydratase large subunit: BVIR_195; 3-isopropylmalate/(R)-2-methylmalate dehydratase small subunit: BVIR_117. Then: (2R,3S)-3-Isopropylmalate <=> 2-Isopropylmaleate + H2O (R04001, EC 4.2.1.33). Catalysed by 3-isopropylmalate/(R)-2-methylmalate dehydratase large subunit: BVIR_195; 3-isopropylmalate/(R)-2-methylmalate dehydratase small subunit: BVIR_117.
3) (2R,3S)-3-Isopropylmalate => 4-Methyl-2-oxopentanoate. (2R,3S)-3-Isopropylmalate + NAD+ <=> (2S)-2-Isopropyl-3-oxosuccinate + NADH + H+ (R04426, EC 1.1.1.85). Catalysed by 3-isopropylmalate dehydrogenase: BVIR_3305. Then: 4-Methyl-2-oxopentanoate + CO2 <=> (2S)-2-Isopropyl-3-oxosuccinate (R01652). Non-enzymatic.

Isoleucine biosynthesis, pyruvate => 2-oxobutanoate (module M00535, partly present)
1) Pyruvate => (R)-2-Methylmalate. Reaction R07399. No gene is listed for this step.
2) (R)-2-Methylmalate => 2-Methylmaleate. (R)-2-Methylmalate <=> 2-Methylmaleate + H2O (R03896, EC 4.2.1.35). Catalysed by 3-isopropylmalate/(R)-2-methylmalate dehydratase large subunit: BVIR_195; 3-isopropylmalate/(R)-2-methylmalate dehydratase small subunit: BVIR_117.
3) 2-Methylmaleate => D-erythro-3-Methylmalate. 2-Methylmaleate + H2O <=> D-erythro-3-Methylmalate (R03898, EC 4.2.1.35). Catalysed by 3-isopropylmalate/(R)-2-methylmalate dehydratase large subunit: BVIR_195; 3-isopropylmalate/(R)-2-methylmalate dehydratase small subunit: BVIR_117.
4) D-erythro-3-Methylmalate => 2-Oxobutanoate. 2-Oxobutanoate + CO2 + NADH + H+ <=> D-erythro-3-Methylmalate + NAD+ (R00994, EC 1.1.1.85). Catalysed by 3-isopropylmalate dehydrogenase: BVIR_3305.

Further reactions
- L-Threonine => 2-Oxobutanoate. L-Threonine <=> 2-Oxobutanoate + Ammonia (R00996, EC 4.3.1.19). Catalysed by threonine dehydratase: BVIR_2884, BVIR_952.
- L-Leucine <=> 4-Methyl-2-oxopentanoate. L-Leucine + 2-Oxoglutarate <=> 4-Methyl-2-oxopentanoate + L-Glutamate (R01090, EC 2.6.1.42). Catalysed by branched-chain amino acid aminotransferase: BVIR_2453.

Modules complete in this genome
- Valine/isoleucine biosynthesis, pyruvate => valine / 2-oxobutanoate => isoleucine (M00019)
- Isoleucine biosynthesis, threonine => 2-oxobutanoate => isoleucine (M00570)
- Leucine biosynthesis, 2-oxoisovalerate => 2-oxoisocaproate (M00432)
